Organism: Eutrema salsugineum
Source: PlantRegMap (part 2 of 2)
Method: promoter motif matches that lie in conserved elements or pass the FunTFBS conservation filter

Targets with a motif in a conserved element, continued:
Thhalv10008577m.g Thhalv10008595m.g Thhalv10008650m.g Thhalv10008672m.g Thhalv10008683m.g Thhalv10008688m.g Thhalv10008707m.g Thhalv10008729m.g Thhalv10008738m.g Thhalv10008783m.g Thhalv10008791m.g Thhalv10008814m.g Thhalv10008824m.g Thhalv10008837m.g Thhalv10008846m.g Thhalv10008878m.g Thhalv10008894m.g Thhalv10008904m.g Thhalv10008907m.g Thhalv10008916m.g Thhalv10008930m.g Thhalv10008942m.g Thhalv10008954m.g Thhalv10009004m.g Thhalv10009015m.g
Thhalv10009027m.g Thhalv10009033m.g Thhalv10009041m.g Thhalv10009042m.g Thhalv10009067m.g Thhalv10009075m.g Thhalv10009078m.g Thhalv10009096m.g Thhalv10009100m.g Thhalv10009118m.g Thhalv10009164m.g Thhalv10009178m.g Thhalv10009195m.g Thhalv10009285m.g Thhalv10009296m.g Thhalv10009301m.g Thhalv10009321m.g Thhalv10009325m.g Thhalv10009327m.g Thhalv10009336m.g Thhalv10009362m.g Thhalv10009379m.g Thhalv10009387m.g Thhalv10009402m.g Thhalv10009408m.g
Thhalv10009411m.g Thhalv10009421m.g Thhalv10009443m.g Thhalv10009489m.g Thhalv10009520m.g Thhalv10009525m.g Thhalv10009532m.g Thhalv10009542m.g Thhalv10009626m.g Thhalv10009644m.g Thhalv10009671m.g Thhalv10009682m.g Thhalv10009686m.g Thhalv10009689m.g Thhalv10009707m.g Thhalv10009713m.g Thhalv10009731m.g Thhalv10009742m.g Thhalv10009773m.g Thhalv10009812m.g Thhalv10009825m.g Thhalv10009826m.g Thhalv10009828m.g Thhalv10009838m.g Thhalv10009861m.g
Thhalv10009880m.g Thhalv10009917m.g Thhalv10009934m.g Thhalv10009956m.g Thhalv10009964m.g Thhalv10009970m.g Thhalv10009976m.g Thhalv10009978m.g Thhalv10009985m.g Thhalv10010040m.g Thhalv10010059m.g Thhalv10010064m.g Thhalv10010065m.g Thhalv10010075m.g Thhalv10010085m.g Thhalv10010103m.g Thhalv10010105m.g Thhalv10010115m.g Thhalv10010119m.g Thhalv10010133m.g Thhalv10010148m.g Thhalv10010160m.g Thhalv10010170m.g Thhalv10010175m.g Thhalv10010185m.g
Thhalv10010190m.g Thhalv10010197m.g Thhalv10010201m.g Thhalv10010228m.g Thhalv10010237m.g Thhalv10010245m.g Thhalv10010256m.g Thhalv10010261m.g Thhalv10010283m.g Thhalv10010295m.g Thhalv10010312m.g Thhalv10010337m.g Thhalv10010349m.g Thhalv10010367m.g Thhalv10010374m.g Thhalv10010381m.g Thhalv10010392m.g Thhalv10010423m.g Thhalv10010433m.g Thhalv10010448m.g Thhalv10010472m.g Thhalv10010477m.g Thhalv10010485m.g Thhalv10010498m.g Thhalv10010519m.g
Thhalv10010576m.g Thhalv10010577m.g Thhalv10010585m.g Thhalv10010606m.g Thhalv10010651m.g Thhalv10010679m.g Thhalv10010721m.g Thhalv10010740m.g Thhalv10010760m.g Thhalv10010777m.g Thhalv10010782m.g Thhalv10010807m.g Thhalv10010874m.g Thhalv10010909m.g Thhalv10010914m.g Thhalv10010923m.g Thhalv10010952m.g Thhalv10010981m.g Thhalv10011049m.g Thhalv10011065m.g Thhalv10011152m.g Thhalv10011161m.g Thhalv10011162m.g Thhalv10011171m.g Thhalv10011177m.g
Thhalv10011180m.g Thhalv10011215m.g Thhalv10011218m.g Thhalv10011274m.g Thhalv10011281m.g Thhalv10011292m.g Thhalv10011295m.g Thhalv10011301m.g Thhalv10011303m.g Thhalv10011316m.g Thhalv10011327m.g Thhalv10011335m.g Thhalv10011337m.g Thhalv10011345m.g Thhalv10011351m.g Thhalv10011357m.g Thhalv10011358m.g Thhalv10011372m.g Thhalv10011377m.g Thhalv10011393m.g Thhalv10011404m.g Thhalv10011415m.g Thhalv10011428m.g Thhalv10011439m.g Thhalv10011468m.g
Thhalv10011495m.g Thhalv10011498m.g Thhalv10011502m.g Thhalv10011512m.g Thhalv10011515m.g Thhalv10011527m.g Thhalv10011532m.g Thhalv10011537m.g Thhalv10011551m.g Thhalv10011571m.g Thhalv10011580m.g Thhalv10011639m.g Thhalv10011644m.g Thhalv10011650m.g Thhalv10011655m.g Thhalv10011726m.g Thhalv10011737m.g Thhalv10011754m.g Thhalv10011771m.g Thhalv10011789m.g Thhalv10011814m.g Thhalv10011891m.g Thhalv10012035m.g Thhalv10012201m.g Thhalv10012222m.g
Thhalv10012226m.g Thhalv10012308m.g Thhalv10012411m.g Thhalv10012449m.g Thhalv10012466m.g Thhalv10012478m.g Thhalv10012480m.g Thhalv10012492m.g Thhalv10012497m.g Thhalv10012499m.g Thhalv10012516m.g Thhalv10012522m.g Thhalv10012528m.g Thhalv10012545m.g Thhalv10012552m.g Thhalv10012564m.g Thhalv10012585m.g Thhalv10012609m.g Thhalv10012619m.g Thhalv10012633m.g Thhalv10012635m.g Thhalv10012636m.g Thhalv10012642m.g Thhalv10012647m.g Thhalv10012661m.g
Thhalv10012679m.g Thhalv10012690m.g Thhalv10012711m.g Thhalv10012721m.g Thhalv10012725m.g Thhalv10012736m.g Thhalv10012753m.g Thhalv10012765m.g Thhalv10012777m.g Thhalv10012783m.g Thhalv10012787m.g Thhalv10012795m.g Thhalv10012806m.g Thhalv10012809m.g Thhalv10012818m.g Thhalv10012845m.g Thhalv10012894m.g Thhalv10012905m.g Thhalv10012929m.g Thhalv10012942m.g Thhalv10012953m.g Thhalv10012984m.g Thhalv10012989m.g Thhalv10012992m.g Thhalv10013015m.g
Thhalv10013018m.g Thhalv10013029m.g Thhalv10013043m.g Thhalv10013047m.g Thhalv10013067m.g Thhalv10013077m.g Thhalv10013088m.g Thhalv10013098m.g Thhalv10013102m.g Thhalv10013104m.g Thhalv10013106m.g Thhalv10013117m.g Thhalv10013122m.g Thhalv10013162m.g Thhalv10013195m.g Thhalv10013198m.g Thhalv10013311m.g Thhalv10013364m.g Thhalv10013373m.g Thhalv10013378m.g Thhalv10013393m.g Thhalv10013418m.g Thhalv10013419m.g Thhalv10013424m.g Thhalv10013440m.g
Thhalv10013445m.g Thhalv10013472m.g Thhalv10013477m.g Thhalv10013478m.g Thhalv10013483m.g Thhalv10013524m.g Thhalv10013538m.g Thhalv10013543m.g Thhalv10013545m.g Thhalv10013569m.g Thhalv10013571m.g Thhalv10013599m.g Thhalv10013606m.g Thhalv10013617m.g Thhalv10013635m.g Thhalv10013637m.g Thhalv10013654m.g Thhalv10013671m.g Thhalv10013679m.g Thhalv10013691m.g Thhalv10013692m.g Thhalv10013696m.g Thhalv10013700m.g Thhalv10013708m.g Thhalv10013710m.g
Thhalv10013731m.g Thhalv10013734m.g Thhalv10013735m.g Thhalv10013747m.g Thhalv10013751m.g Thhalv10013754m.g Thhalv10013757m.g Thhalv10013760m.g Thhalv10013783m.g Thhalv10013789m.g Thhalv10013798m.g Thhalv10013825m.g Thhalv10013850m.g Thhalv10013851m.g Thhalv10013861m.g Thhalv10013866m.g Thhalv10013887m.g Thhalv10013888m.g Thhalv10013906m.g Thhalv10013910m.g Thhalv10013921m.g Thhalv10013953m.g Thhalv10013959m.g Thhalv10013964m.g Thhalv10013967m.g
Thhalv10013971m.g Thhalv10013981m.g Thhalv10013989m.g Thhalv10013990m.g Thhalv10013997m.g Thhalv10014006m.g Thhalv10014015m.g Thhalv10014061m.g Thhalv10014075m.g Thhalv10014088m.g Thhalv10014107m.g Thhalv10014120m.g Thhalv10014122m.g Thhalv10014142m.g Thhalv10014193m.g Thhalv10014227m.g Thhalv10014256m.g Thhalv10014276m.g Thhalv10014285m.g Thhalv10014435m.g Thhalv10014494m.g Thhalv10014504m.g Thhalv10014525m.g Thhalv10014534m.g Thhalv10014547m.g
Thhalv10014559m.g Thhalv10014588m.g Thhalv10014592m.g Thhalv10014612m.g Thhalv10014620m.g Thhalv10014622m.g Thhalv10014626m.g Thhalv10014635m.g Thhalv10014638m.g Thhalv10014677m.g Thhalv10014691m.g Thhalv10014743m.g Thhalv10014775m.g Thhalv10014797m.g Thhalv10014828m.g Thhalv10014835m.g Thhalv10014856m.g Thhalv10014875m.g Thhalv10014876m.g Thhalv10014884m.g Thhalv10014890m.g Thhalv10014898m.g Thhalv10014927m.g Thhalv10014934m.g Thhalv10014941m.g
Thhalv10014948m.g Thhalv10014956m.g Thhalv10014968m.g Thhalv10014979m.g Thhalv10014980m.g Thhalv10014999m.g Thhalv10015055m.g Thhalv10015067m.g Thhalv10015071m.g Thhalv10015079m.g Thhalv10015110m.g Thhalv10015136m.g Thhalv10015138m.g Thhalv10015186m.g Thhalv10015202m.g Thhalv10015229m.g Thhalv10015313m.g Thhalv10015325m.g Thhalv10015338m.g Thhalv10015388m.g Thhalv10015396m.g Thhalv10015399m.g Thhalv10015434m.g Thhalv10015444m.g Thhalv10015483m.g
Thhalv10015538m.g Thhalv10015577m.g Thhalv10015601m.g Thhalv10015647m.g Thhalv10015650m.g Thhalv10015661m.g Thhalv10015680m.g Thhalv10015689m.g Thhalv10015692m.g Thhalv10015711m.g Thhalv10015733m.g Thhalv10015754m.g Thhalv10015755m.g Thhalv10015774m.g Thhalv10015798m.g Thhalv10015802m.g Thhalv10015810m.g Thhalv10015815m.g Thhalv10015844m.g Thhalv10015851m.g Thhalv10015861m.g Thhalv10015891m.g Thhalv10015921m.g Thhalv10015965m.g Thhalv10015969m.g
Thhalv10015976m.g Thhalv10015982m.g Thhalv10016015m.g Thhalv10016031m.g Thhalv10016066m.g Thhalv10016081m.g Thhalv10016083m.g Thhalv10016090m.g Thhalv10016094m.g Thhalv10016099m.g Thhalv10016137m.g Thhalv10016138m.g Thhalv10016142m.g Thhalv10016143m.g Thhalv10016163m.g Thhalv10016190m.g Thhalv10016198m.g Thhalv10016246m.g Thhalv10016252m.g Thhalv10016260m.g Thhalv10016271m.g Thhalv10016293m.g Thhalv10016302m.g Thhalv10016307m.g Thhalv10016319m.g
Thhalv10016322m.g Thhalv10016337m.g Thhalv10016346m.g Thhalv10016362m.g Thhalv10016367m.g Thhalv10016386m.g Thhalv10016387m.g Thhalv10016390m.g Thhalv10016393m.g Thhalv10016398m.g Thhalv10016407m.g Thhalv10016426m.g Thhalv10016427m.g Thhalv10016454m.g Thhalv10016484m.g Thhalv10016489m.g Thhalv10016495m.g Thhalv10016514m.g Thhalv10016538m.g Thhalv10016582m.g Thhalv10016596m.g Thhalv10016606m.g Thhalv10016654m.g Thhalv10016662m.g Thhalv10016668m.g
Thhalv10016683m.g Thhalv10016711m.g Thhalv10016729m.g Thhalv10016747m.g Thhalv10016764m.g Thhalv10016776m.g Thhalv10016836m.g Thhalv10016896m.g Thhalv10016964m.g Thhalv10016982m.g Thhalv10016989m.g Thhalv10016993m.g Thhalv10017006m.g Thhalv10017018m.g Thhalv10017068m.g Thhalv10017070m.g Thhalv10017088m.g Thhalv10017095m.g Thhalv10017135m.g Thhalv10017176m.g Thhalv10017177m.g Thhalv10017183m.g Thhalv10017193m.g Thhalv10017201m.g Thhalv10017217m.g
Thhalv10017223m.g Thhalv10017226m.g Thhalv10017233m.g Thhalv10017249m.g Thhalv10017262m.g Thhalv10017306m.g Thhalv10017310m.g Thhalv10017331m.g Thhalv10017364m.g Thhalv10017380m.g Thhalv10017454m.g Thhalv10017472m.g Thhalv10017474m.g Thhalv10017502m.g Thhalv10017542m.g Thhalv10017546m.g Thhalv10017606m.g Thhalv10017635m.g Thhalv10017639m.g Thhalv10017647m.g Thhalv10017703m.g Thhalv10017710m.g Thhalv10017727m.g Thhalv10017735m.g Thhalv10017765m.g
Thhalv10017783m.g Thhalv10017822m.g Thhalv10017841m.g Thhalv10017865m.g Thhalv10017869m.g Thhalv10017882m.g Thhalv10017892m.g Thhalv10017903m.g Thhalv10017925m.g Thhalv10017943m.g Thhalv10017983m.g Thhalv10017998m.g Thhalv10018004m.g Thhalv10018026m.g Thhalv10018028m.g Thhalv10018029m.g Thhalv10018039m.g Thhalv10018104m.g Thhalv10018115m.g Thhalv10018132m.g Thhalv10018133m.g Thhalv10018146m.g Thhalv10018163m.g Thhalv10018177m.g Thhalv10018180m.g
Thhalv10018206m.g Thhalv10018216m.g Thhalv10018219m.g Thhalv10018224m.g Thhalv10018229m.g Thhalv10018241m.g Thhalv10018263m.g Thhalv10018267m.g Thhalv10018270m.g Thhalv10018278m.g Thhalv10018303m.g Thhalv10018309m.g Thhalv10018312m.g Thhalv10018319m.g Thhalv10018336m.g Thhalv10018349m.g Thhalv10018351m.g Thhalv10018360m.g Thhalv10018370m.g Thhalv10018375m.g Thhalv10018379m.g Thhalv10018391m.g Thhalv10018393m.g Thhalv10018398m.g Thhalv10018404m.g
Thhalv10018429m.g Thhalv10018522m.g Thhalv10018541m.g Thhalv10018552m.g Thhalv10018574m.g Thhalv10018639m.g Thhalv10018680m.g Thhalv10018683m.g Thhalv10018701m.g Thhalv10018722m.g Thhalv10018756m.g Thhalv10018762m.g Thhalv10018766m.g Thhalv10018778m.g Thhalv10018790m.g Thhalv10018808m.g Thhalv10018833m.g Thhalv10018881m.g Thhalv10018890m.g Thhalv10018920m.g Thhalv10018922m.g Thhalv10018937m.g Thhalv10018950m.g Thhalv10018989m.g Thhalv10018990m.g
Thhalv10019025m.g Thhalv10019026m.g Thhalv10019028m.g Thhalv10019050m.g Thhalv10019051m.g Thhalv10019066m.g Thhalv10019097m.g Thhalv10019130m.g Thhalv10019159m.g Thhalv10019166m.g Thhalv10019196m.g Thhalv10019201m.g Thhalv10019211m.g Thhalv10019233m.g Thhalv10019274m.g Thhalv10019297m.g Thhalv10019307m.g Thhalv10019343m.g Thhalv10019410m.g Thhalv10019434m.g Thhalv10019463m.g Thhalv10019475m.g Thhalv10019519m.g Thhalv10019530m.g Thhalv10019547m.g
Thhalv10019581m.g Thhalv10019600m.g Thhalv10019644m.g Thhalv10019658m.g Thhalv10019669m.g Thhalv10019681m.g Thhalv10019690m.g Thhalv10019720m.g Thhalv10019788m.g Thhalv10019806m.g Thhalv10019840m.g Thhalv10019847m.g Thhalv10019854m.g Thhalv10019881m.g Thhalv10019906m.g Thhalv10019915m.g Thhalv10019937m.g Thhalv10019940m.g Thhalv10019943m.g Thhalv10019950m.g Thhalv10019965m.g Thhalv10019976m.g Thhalv10019986m.g Thhalv10020013m.g Thhalv10020033m.g
Thhalv10020062m.g Thhalv10020079m.g Thhalv10020098m.g Thhalv10020101m.g Thhalv10020102m.g Thhalv10020133m.g Thhalv10020138m.g Thhalv10020155m.g Thhalv10020161m.g Thhalv10020212m.g Thhalv10020220m.g Thhalv10020237m.g Thhalv10020241m.g Thhalv10020243m.g Thhalv10020260m.g Thhalv10020261m.g Thhalv10020293m.g Thhalv10020301m.g Thhalv10020319m.g Thhalv10020333m.g Thhalv10020337m.g Thhalv10020338m.g Thhalv10020342m.g Thhalv10020367m.g Thhalv10020385m.g
Thhalv10020405m.g Thhalv10020431m.g Thhalv10020435m.g Thhalv10020471m.g Thhalv10020482m.g Thhalv10020535m.g Thhalv10020569m.g Thhalv10020597m.g Thhalv10020602m.g Thhalv10020627m.g Thhalv10020636m.g Thhalv10020660m.g Thhalv10020676m.g Thhalv10020683m.g Thhalv10020685m.g Thhalv10020690m.g Thhalv10020692m.g Thhalv10020704m.g Thhalv10020707m.g Thhalv10020720m.g Thhalv10020729m.g Thhalv10020730m.g Thhalv10020788m.g Thhalv10020803m.g Thhalv10020815m.g
Thhalv10020825m.g Thhalv10020850m.g Thhalv10020867m.g Thhalv10020901m.g Thhalv10020955m.g Thhalv10020956m.g Thhalv10020969m.g Thhalv10021020m.g Thhalv10021026m.g Thhalv10021075m.g Thhalv10021117m.g Thhalv10021141m.g Thhalv10021157m.g Thhalv10021159m.g Thhalv10021179m.g Thhalv10021184m.g Thhalv10021196m.g Thhalv10021197m.g Thhalv10021210m.g Thhalv10021213m.g Thhalv10021215m.g Thhalv10021217m.g Thhalv10021229m.g Thhalv10021245m.g Thhalv10021246m.g
Thhalv10021263m.g Thhalv10021264m.g Thhalv10021284m.g Thhalv10021312m.g Thhalv10021359m.g Thhalv10021360m.g Thhalv10021361m.g Thhalv10021375m.g Thhalv10021380m.g Thhalv10021383m.g Thhalv10021391m.g Thhalv10021412m.g Thhalv10021424m.g Thhalv10021434m.g Thhalv10021458m.g Thhalv10021461m.g Thhalv10021482m.g Thhalv10021487m.g Thhalv10021491m.g Thhalv10021503m.g Thhalv10021506m.g Thhalv10021515m.g Thhalv10021521m.g Thhalv10021543m.g Thhalv10021563m.g
Thhalv10021611m.g Thhalv10021632m.g Thhalv10021641m.g Thhalv10021642m.g Thhalv10021676m.g Thhalv10021697m.g Thhalv10021715m.g Thhalv10021734m.g Thhalv10021768m.g Thhalv10021801m.g Thhalv10021803m.g Thhalv10021810m.g Thhalv10021826m.g Thhalv10021898m.g Thhalv10021920m.g Thhalv10021940m.g Thhalv10021941m.g Thhalv10021942m.g Thhalv10021966m.g Thhalv10021999m.g Thhalv10022004m.g Thhalv10022015m.g Thhalv10022017m.g Thhalv10022040m.g Thhalv10022058m.g
Thhalv10022098m.g Thhalv10022174m.g Thhalv10022204m.g Thhalv10022236m.g Thhalv10022245m.g Thhalv10022246m.g Thhalv10022264m.g Thhalv10022278m.g Thhalv10022298m.g Thhalv10022353m.g Thhalv10022362m.g Thhalv10022368m.g Thhalv10022374m.g Thhalv10022379m.g Thhalv10022435m.g Thhalv10022443m.g Thhalv10022485m.g Thhalv10022493m.g Thhalv10022527m.g Thhalv10022542m.g Thhalv10022557m.g Thhalv10022572m.g Thhalv10022581m.g Thhalv10022586m.g Thhalv10022592m.g
Thhalv10022624m.g Thhalv10022626m.g Thhalv10022647m.g Thhalv10022670m.g Thhalv10022704m.g Thhalv10022716m.g Thhalv10022718m.g Thhalv10022727m.g Thhalv10022748m.g Thhalv10022749m.g Thhalv10022792m.g Thhalv10022939m.g Thhalv10023043m.g Thhalv10023059m.g Thhalv10023125m.g Thhalv10023145m.g Thhalv10023156m.g Thhalv10023240m.g Thhalv10023355m.g Thhalv10023357m.g Thhalv10023366m.g Thhalv10023383m.g Thhalv10023389m.g Thhalv10023397m.g Thhalv10023456m.g
Thhalv10023478m.g Thhalv10023496m.g Thhalv10023525m.g Thhalv10023539m.g Thhalv10023564m.g Thhalv10023589m.g Thhalv10023592m.g Thhalv10023594m.g Thhalv10023609m.g Thhalv10023612m.g Thhalv10023648m.g Thhalv10023673m.g Thhalv10023720m.g Thhalv10023764m.g Thhalv10023776m.g Thhalv10023777m.g Thhalv10023785m.g Thhalv10023830m.g Thhalv10023843m.g Thhalv10023853m.g Thhalv10023869m.g Thhalv10023872m.g Thhalv10023899m.g Thhalv10023957m.g Thhalv10023967m.g
Thhalv10023975m.g Thhalv10024004m.g Thhalv10024099m.g Thhalv10024108m.g Thhalv10024115m.g Thhalv10024148m.g Thhalv10024154m.g Thhalv10024182m.g Thhalv10024189m.g Thhalv10024200m.g Thhalv10024212m.g Thhalv10024227m.g Thhalv10024235m.g Thhalv10024250m.g Thhalv10024256m.g Thhalv10024274m.g Thhalv10024275m.g Thhalv10024302m.g Thhalv10024337m.g Thhalv10024345m.g Thhalv10024374m.g Thhalv10024377m.g Thhalv10024394m.g Thhalv10024401m.g Thhalv10024425m.g
Thhalv10024447m.g Thhalv10024449m.g Thhalv10024455m.g Thhalv10024482m.g Thhalv10024489m.g Thhalv10024528m.g Thhalv10024542m.g Thhalv10024554m.g Thhalv10024555m.g Thhalv10024564m.g Thhalv10024572m.g Thhalv10024609m.g Thhalv10024634m.g Thhalv10024673m.g Thhalv10024709m.g Thhalv10024713m.g Thhalv10024723m.g Thhalv10024733m.g Thhalv10024738m.g Thhalv10024744m.g Thhalv10024746m.g Thhalv10024769m.g Thhalv10024777m.g Thhalv10024808m.g Thhalv10024826m.g
Thhalv10024844m.g Thhalv10024864m.g Thhalv10024874m.g Thhalv10024897m.g Thhalv10024900m.g Thhalv10024905m.g Thhalv10024923m.g Thhalv10024945m.g Thhalv10024959m.g Thhalv10024961m.g Thhalv10024983m.g Thhalv10025027m.g Thhalv10025068m.g Thhalv10025086m.g Thhalv10025112m.g Thhalv10025120m.g Thhalv10025157m.g Thhalv10025178m.g Thhalv10025186m.g Thhalv10025220m.g Thhalv10025283m.g Thhalv10025286m.g Thhalv10025289m.g Thhalv10025292m.g Thhalv10025322m.g
Thhalv10025344m.g Thhalv10025350m.g Thhalv10025374m.g Thhalv10025386m.g Thhalv10025398m.g Thhalv10025403m.g Thhalv10025407m.g Thhalv10025433m.g Thhalv10025441m.g Thhalv10025450m.g Thhalv10025456m.g Thhalv10025477m.g Thhalv10025510m.g Thhalv10025541m.g Thhalv10025548m.g Thhalv10025549m.g Thhalv10025553m.g Thhalv10025560m.g Thhalv10025588m.g Thhalv10025592m.g Thhalv10025610m.g Thhalv10025632m.g Thhalv10025646m.g Thhalv10025652m.g Thhalv10025657m.g
Thhalv10025662m.g Thhalv10025686m.g Thhalv10025691m.g Thhalv10025694m.g Thhalv10025731m.g Thhalv10025747m.g Thhalv10025783m.g Thhalv10025795m.g Thhalv10025800m.g Thhalv10025815m.g Thhalv10025826m.g Thhalv10025875m.g Thhalv10025914m.g Thhalv10025930m.g Thhalv10025946m.g Thhalv10025948m.g Thhalv10025960m.g Thhalv10025961m.g Thhalv10025966m.g Thhalv10025976m.g Thhalv10026008m.g Thhalv10026039m.g Thhalv10026051m.g Thhalv10026058m.g Thhalv10026090m.g
Thhalv10026097m.g Thhalv10026108m.g Thhalv10026112m.g Thhalv10026132m.g Thhalv10026144m.g Thhalv10026152m.g Thhalv10026155m.g Thhalv10026162m.g Thhalv10026164m.g Thhalv10026170m.g Thhalv10026187m.g Thhalv10026246m.g Thhalv10026250m.g Thhalv10026253m.g Thhalv10026260m.g Thhalv10026261m.g Thhalv10026272m.g Thhalv10026289m.g Thhalv10026290m.g Thhalv10026337m.g Thhalv10026362m.g Thhalv10026366m.g Thhalv10026434m.g Thhalv10026476m.g Thhalv10026522m.g
Thhalv10026548m.g Thhalv10026549m.g Thhalv10026563m.g Thhalv10026581m.g Thhalv10026587m.g Thhalv10026630m.g Thhalv10026632m.g Thhalv10026647m.g Thhalv10026668m.g Thhalv10026676m.g Thhalv10026733m.g Thhalv10026791m.g Thhalv10026809m.g Thhalv10026821m.g Thhalv10026876m.g Thhalv10026891m.g Thhalv10026911m.g Thhalv10026939m.g Thhalv10026942m.g Thhalv10026959m.g Thhalv10026968m.g Thhalv10026969m.g Thhalv10026976m.g Thhalv10027020m.g Thhalv10027047m.g
Thhalv10027059m.g Thhalv10027072m.g Thhalv10027091m.g Thhalv10027096m.g Thhalv10027097m.g Thhalv10027118m.g Thhalv10027131m.g Thhalv10027136m.g Thhalv10027164m.g Thhalv10027193m.g Thhalv10027199m.g Thhalv10027219m.g Thhalv10027262m.g Thhalv10027281m.g Thhalv10027320m.g Thhalv10027334m.g Thhalv10027339m.g Thhalv10027356m.g Thhalv10027454m.g Thhalv10027483m.g Thhalv10027489m.g Thhalv10027491m.g Thhalv10027503m.g Thhalv10027542m.g Thhalv10027549m.g
Thhalv10027589m.g Thhalv10027593m.g Thhalv10027596m.g Thhalv10027641m.g Thhalv10027647m.g Thhalv10027657m.g Thhalv10027659m.g Thhalv10027729m.g Thhalv10027738m.g Thhalv10027773m.g Thhalv10027784m.g Thhalv10027786m.g Thhalv10027814m.g Thhalv10027830m.g Thhalv10027845m.g Thhalv10027846m.g Thhalv10027905m.g Thhalv10027934m.g Thhalv10027951m.g Thhalv10028085m.g Thhalv10028262m.g Thhalv10028274m.g Thhalv10028294m.g Thhalv10028340m.g Thhalv10028342m.g
Thhalv10028368m.g Thhalv10028386m.g Thhalv10028392m.g Thhalv10028406m.g Thhalv10028426m.g Thhalv10028432m.g Thhalv10028463m.g Thhalv10028465m.g Thhalv10028470m.g Thhalv10028474m.g Thhalv10028524m.g Thhalv10028537m.g Thhalv10028542m.g Thhalv10028566m.g Thhalv10028573m.g Thhalv10028584m.g Thhalv10028638m.g Thhalv10028639m.g Thhalv10028641m.g Thhalv10028644m.g Thhalv10028645m.g Thhalv10028663m.g Thhalv10028671m.g Thhalv10028706m.g Thhalv10028740m.g
Thhalv10028757m.g Thhalv10028770m.g Thhalv10028781m.g Thhalv10028782m.g Thhalv10028842m.g Thhalv10028843m.g Thhalv10028864m.g Thhalv10028871m.g Thhalv10028905m.g Thhalv10028911m.g Thhalv10028926m.g Thhalv10028927m.g Thhalv10028937m.g Thhalv10029017m.g Thhalv10029025m.g Thhalv10029030m.g Thhalv10029059m.g Thhalv10029066m.g Thhalv10029166m.g Thhalv10029172m.g Thhalv10029253m.g Thhalv10029281m.g Thhalv10029315m.g Thhalv10029374m.g Thhalv10029403m.g
Thhalv10029407m.g Thhalv10029447m.g Thhalv10029452m.g Thhalv10029481m.g Thhalv10029529m.g Thhalv10029536m.g

Regulon: Thhalv10019659m.g targets
